Lysine metabolism in Pelagibacterium halotolerans B2
Subsystem of EMBL GEMs Pelagibacterium halotolerans B2, a genome-scale metabolic model of Pelagibacterium halotolerans B2. It holds 16 reactions and 8 genes.
The model file names no subsystems; reactions are grouped by the subsystem or pathway that their identifiers have in BiGG, VMH, KEGG or MetaCyc, so a group may be only a fragment of its pathway.

- L-Lysine + O2 → CO2 + H+ + H2O + 5-Aminopentanamide in the cytosol. Lysine oxygenase (EC 1.13.12.2), no gene assigned.
- H2O + 5-Aminopentanamide → 5-Aminopentanoate + Ammonia in the cytosol. APENTAMAH (EC 3.5.1.30), no gene assigned.
- 2-Oxoglutarate + 5-Aminopentanoate ⇌ L-Glutamate + 5-Oxopentanoate in the cytosol. 5-aminopentanoate:2-oxoglutarate aminotransferase (EC 2.6.1.48), no gene assigned.
- L-Glutamate + 2 Oxoadipate ⇌ 2-Oxoglutarate + L 2 Aminoadipate in the cytosol. 2 aminoadipate transaminase (EC 2.6.1.39), no gene assigned.
- 2-Oxoglutarate + D-Lysine ⇌ D-Glutamate + 6-Amino-2-oxohexanoate in the cytosol. D Lysine2 oxoglutarate aminotransferase, no gene assigned.
- 6-Amino-2-oxohexanoate ⇌ H2O + Delta1-Piperideine-2-carboxylate in the cytosol. PPD2CSPp spontaneous cyclization reaction, no gene assigned.
- H+ + Nicotinamide adenine dinucleotide phosphate - reduced + Delta1-Piperideine-2-carboxylate → Nicotinamide adenine dinucleotide phosphate + L-Pipecolate in the cytosol. L PipecolateNADP 2 oxidoreductase (EC 1.5.1.21), encoded by WP_014130382.1.
- O2 + L-Pipecolate → H+ + Hydrogen peroxide + 2,3,4,5-Tetrahydropyridine-2-carboxylate in the cytosol. L Pipecolateoxygen 1 6 oxidoreductase (EC 1.5.3.7), no gene assigned.
- H+ + H2O + 2,3,4,5-Tetrahydropyridine-2-carboxylate ⇌ L 2 Aminoadipate 6 semialdehyde in the cytosol. AAPSAS (EC 1.2.1.31, 1.4.1.18), no gene assigned.
- H2O + Nicotinamide adenine dinucleotide + L 2 Aminoadipate 6 semialdehyde → 2 H+ + Nicotinamide adenine dinucleotide - reduced + L 2 Aminoadipate in the cytosol. L-aminoadipate-semialdehyde dehydrogenase (NADH) (EC 1.2.1.31), encoded by WP_014131687.1.
- H2O + Nicotinamide adenine dinucleotide + 5-Oxopentanoate → 2 H+ + Nicotinamide adenine dinucleotide - reduced + Glutarate in the cytosol. Glutarate-semialdehyde:NAD+ oxidoreductase (EC 1.2.1.20), encoded by WP_014131281.1 or WP_014131895.1.
- ATP + Coenzyme A + Glutarate → ADP + Phosphate + Glutaryl-CoA in the cytosol. Glutaryl-CoA synthetase (EC 6.2.1.6), encoded by WP_014132325.1.
- Flavin adenine dinucleotide oxidized + H+ + Glutaryl-CoA → Crotonoyl-CoA + CO2 + Flavin adenine dinucleotide reduced in the cytosol. Glutaryl-CoA dehydrogenase (citosol) (EC 1.3.99.7), encoded by WP_014129551.1.
- L-Lysine ⇌ D-Lysine in the cytosol. Lysine racemase (EC 5.1.1.9), no gene assigned.
- H+ + 2 Oxoadipate + Lipoamide → CO2 + S-Glutaryldihydrolipoamide in the cytosol. 2 Oxoadipatelipoamde 2 oxidoreductase decarboxylating and acceptor succinylating (EC 1.2.4.2), encoded by WP_014132323.1.
- Coenzyme A + S-Glutaryldihydrolipoamide → Dihydrolipoamide + Glutaryl-CoA in the cytosol. Glutaryl CoAdihydrolipoamide S succinyltransferase (EC 2.3.1.61), encoded by WP_014132324.1.

Genes: WP_014130382.1, WP_014131687.1, WP_014132325.1, WP_014132324.1, WP_014129551.1, WP_014132323.1, WP_014131281.1, WP_014131895.1